Pathway: Glutathione metabolism - Ferrimonas balearica
KEGG pathway fbl00480
Organism: Ferrimonas balearica (Prokaryotes > Bacteria > other Gammaproteobacteria > Ferrimonas)
The steps and any description are KEGG's general ones. This genome's genes are matched to them by orthology.
Class: Metabolism > Metabolism of other amino acids

Glutathione biosynthesis, glutamate => glutathione (module M00118, complete in this genome):
1) L-Glutamate => gamma-L-Glutamyl-L-cysteine. ATP + L-Glutamate + L-Cysteine <=> ADP + Orthophosphate + gamma-L-Glutamyl-L-cysteine (R00894, EC 6.3.2.2). Catalysed by glutamate---cysteine ligase: Fbal_0869.
2) gamma-L-Glutamyl-L-cysteine => Glutathione. ATP + gamma-L-Glutamyl-L-cysteine + Glycine <=> ADP + Orthophosphate + Glutathione (R00497, EC 6.3.2.3). Catalysed by glutathione synthase: Fbal_0595; glutathione synthase: Fbal_2048.

Further reactions:
  gamma-L-Glutamyl-L-cysteine => L-Cysteine + 5-Oxoproline. gamma-L-Glutamyl-L-cysteine <=> 5-Oxoproline + L-Cysteine (R02743, EC 4.3.2.9). Catalysed by gamma-glutamylcyclotransferase: Fbal_2422.
  5-Oxoproline => L-Glutamate. ATP + 5-Oxoproline + 2 H2O <=> ADP + Orthophosphate + L-Glutamate (R00251, EC 3.5.2.9). Catalysed by 5-oxoprolinase (ATP-hydrolysing) subunit A: Fbal_1197; 5-oxoprolinase (ATP-hydrolysing) subunit B: Fbal_1199.
  NADPH + Glutathione disulfide => NADP+ + Glutathione. 2 Glutathione + NADP+ <=> Glutathione disulfide + NADPH + H+ (R00115, EC 1.8.1.7). Catalysed by glutathione reductase (NADPH): Fbal_0055.
  Glutathione => Glutathione disulfide. Hydrogen peroxide + 2 Glutathione <=> Glutathione disulfide + 2 H2O (R00274, EC 1.11.1.9). Catalysed by glutathione peroxidase: Fbal_1894, Fbal_0691.
  Glutathione => Cys-Gly + L-Glutamate. Glutathione + H2O <=> Cys-Gly + L-Glutamate (R00494, EC 3.4.19.13). Catalysed by gamma-glutamyltranspeptidase / glutathione hydrolase: Fbal_1505, Fbal_2561, Fbal_3058.
  Cys-Gly => Glycine + L-Cysteine. Cys-Gly + H2O <=> L-Cysteine + Glycine (R00899, EC 3.4.11.1, 3.4.11.2, 3.4.11.23, 3.4.13.-). Catalysed by leucyl aminopeptidase: Fbal_0908, Fbal_3258, Fbal_3068; aminopeptidase N: Fbal_1877; dipeptidase D: Fbal_0907; PepB aminopeptidase: Fbal_3209.
  Glutathione + L-Amino acid => (5-L-Glutamyl)-L-amino acid + Cys-Gly. Glutathione + L-Amino acid <=> Cys-Gly + (5-L-Glutamyl)-L-amino acid (R01262, EC 2.3.2.2). Catalysed by gamma-glutamyltranspeptidase / glutathione hydrolase: Fbal_1505, Fbal_2561, Fbal_3058.
  (5-L-Glutamyl)-L-amino acid <=> 5-Oxoproline + L-Amino acid (R03749, EC 4.3.2.9). Catalysed by gamma-glutamylcyclotransferase: Fbal_2422.
  RX + Glutathione => R-S-Glutathione. RX + Glutathione <=> Halide + R-S-Glutathione (R03522, EC 2.5.1.18). Catalysed by glutathione S-transferase: Fbal_2964.
  R-S-Glutathione => R-S-Cysteinylglycine + L-Glutamate. R-S-Glutathione + H2O <=> R-S-Cysteinylglycine + L-Glutamate (R03916, EC 2.3.2.2). Catalysed by gamma-glutamyltranspeptidase / glutathione hydrolase: Fbal_1505, Fbal_2561, Fbal_3058.
  R-S-Cysteinylglycine => S-Substituted L-cysteine + Glycine. R-S-Cysteinylglycine + H2O <=> S-Substituted L-cysteine + Glycine (R04951, EC 3.4.11.1, 3.4.11.2, 3.4.11.23, 3.4.13.-). Catalysed by leucyl aminopeptidase: Fbal_0908, Fbal_3258, Fbal_3068; aminopeptidase N: Fbal_1877; dipeptidase D: Fbal_0907; PepB aminopeptidase: Fbal_3209.
  Glutathione => Glutathione disulfide. 2 Glutathione + ROOH <=> Glutathione disulfide + H2O + ROH (R12578, EC 1.11.1.27). Catalysed by glutaredoxin/glutathione-dependent peroxiredoxin: Fbal_2362.
  NADP+ => NADPH. Isocitrate + NADP+ <=> 2-Oxoglutarate + CO2 + NADPH + H+ (R00267, EC 1.1.1.42). Catalysed by isocitrate dehydrogenase: Fbal_1990, Fbal_1991.
  NADP+ => NADPH. 6-Phospho-D-gluconate + NADP+ <=> D-Ribulose 5-phosphate + CO2 + NADPH + H+ (R01528, EC 1.1.1.44). Catalysed by 6-phosphogluconate dehydrogenase: Fbal_3127.
  NADP+ => NADPH. beta-D-Glucose 6-phosphate + NADP+ <=> D-Glucono-1,5-lactone 6-phosphate + NADPH + H+ (R02736, EC 1.1.1.363, 1.1.1.49). Catalysed by glucose-6-phosphate 1-dehydrogenase: Fbal_1965.
  Putrescine => Spermidine. S-Adenosylmethioninamine + Putrescine <=> 5'-Methylthioadenosine + Spermidine (R01920, EC 2.5.1.16). Catalysed by spermidine synthase: Fbal_0606.
  Cadaverine => Aminopropylcadaverine. S-Adenosylmethioninamine + Cadaverine <=> 5'-Methylthioadenosine + Aminopropylcadaverine (R08359, EC 2.5.1.16). Catalysed by spermidine synthase: Fbal_0606.

Compounds on the reference map, across all species:
NADPH; NADP+; Acetyl-CoA; L-Glutamate; Glycine; Glutathione; Ascorbate; L-Ornithine; L-Cysteine; Glutathione disulfide; Putrescine; L-Amino acid; Spermidine; gamma-L-Glutamyl-L-cysteine; Spermine; RX; Cys-Gly; Cadaverine; 5-Oxoproline; Trypanothione; R-S-Glutathione; Trypanothione disulfide; Bis-gamma-glutamylcystine; (5-L-Glutamyl)-L-amino acid; Dehydroascorbate; S-Substituted L-cysteine; S-Substituted N-acetyl-L-cysteine; R-S-Cysteinylglycine; Glutathionylspermidine; Glutathionylspermine; Bis(glutathionyl)spermine; Bis(glutathionyl)spermine disulfide; Aminopropylcadaverine; Glutathionylaminopropylcadaverine; Homotrypanothione; Homotrypanothione disulfide; Tryparedoxin; Tryparedoxin disulfide

Modules complete in this genome:
  Glutathione biosynthesis, glutamate => glutathione (M00118)

Related pathways:
  Arginine biosynthesis; Alanine, aspartate and glutamate metabolism; Cysteine and methionine metabolism; Taurine and hypotaurine metabolism; Cyanoamino acid metabolism
